# Acarbose and validamycin biosynthesis - Chlorobium limicola
KEGG pathway cli00525
Organism: Chlorobium limicola (Prokaryotes > Bacteria > Chlorobiota > Chlorobium)
The steps and any description are KEGG's general ones. This genome's genes are matched to them by orthology.
Class: Metabolism > Biosynthesis of other secondary metabolites

## Reactions
* D-Glucose 1-phosphate => dTDP-glucose. dTTP + D-Glucose 1-phosphate <=> Diphosphate + dTDP-glucose (R02328, EC 2.7.7.24). Catalysed by glucose-1-phosphate thymidylyltransferase: Clim_1640, Clim_1781.
* dTDP-glucose => dTDP-4-oxo-6-deoxy-D-glucose. dTDP-glucose <=> dTDP-4-oxo-6-deoxy-D-glucose + H2O (R06513, EC 4.2.1.46). Catalysed by dTDP-glucose 4,6-dehydratase: Clim_1778.
